Pathway: Glycolysis / Gluconeogenesis - Flavobacterium galactosidilyticum
KEGG pathway fgc00010
Organism: Flavobacterium galactosidilyticum (Prokaryotes > Bacteria > Bacteroidota > Flavobacterium)
Projected from a reference pathway through KEGG orthologs, so not all of it need apply to this organism.
Class: Metabolism > Carbohydrate metabolism

Gluconeogenesis, oxaloacetate => fructose-6P (module M00003, complete in this genome):
(1) Oxaloacetate => Phosphoenolpyruvate. ATP + Oxaloacetate <=> ADP + Phosphoenolpyruvate + CO2 (R00341, EC 4.1.1.49). Catalysed by phosphoenolpyruvate carboxykinase (ATP): pckA (LNP27_02680).
(2) Phosphoenolpyruvate <=> 2-Phospho-D-glycerate. 2-Phospho-D-glycerate <=> Phosphoenolpyruvate + H2O (R00658, EC 4.2.1.11). Catalysed by enolase 1/2/3: eno (LNP27_01340).
(3) 2-Phospho-D-glycerate <=> 3-Phospho-D-glycerate (R01518, EC 5.4.2.12). Catalysed by 2,3-bisphosphoglycerate-independent phosphoglycerate mutase: gpmI (LNP27_06360).
(4) 3-Phospho-D-glycerate <=> 3-Phospho-D-glyceroyl phosphate. ATP + 3-Phospho-D-glycerate <=> ADP + 3-Phospho-D-glyceroyl phosphate (R01512, EC 2.7.2.3). Catalysed by phosphoglycerate kinase: LNP27_04020.
(5) 3-Phospho-D-glyceroyl phosphate <=> D-Glyceraldehyde 3-phosphate. D-Glyceraldehyde 3-phosphate + Orthophosphate + NAD+ <=> 3-Phospho-D-glyceroyl phosphate + NADH + H+ (R01061, EC 1.2.1.12). Catalysed by glyceraldehyde 3-phosphate dehydrogenase (phosphorylating): LNP27_00520, gap (LNP27_12810), gap (LNP27_14850).
(6) D-Glyceraldehyde 3-phosphate <=> Glycerone phosphate (R01015, EC 5.3.1.1). Catalysed by triosephosphate isomerase (TIM): tpiA (LNP27_12600).
(7) Glycerone phosphate + D-Glyceraldehyde 3-phosphate <=> D-Fructose 1,6-bisphosphate. D-Fructose 1,6-bisphosphate <=> Glycerone phosphate + D-Glyceraldehyde 3-phosphate (R01068, EC 4.1.2.13). Catalysed by fructose-bisphosphate aldolase, class II: fbaA (LNP27_02195).
(8) D-Fructose 1,6-bisphosphate => D-Fructose 6-phosphate. D-Fructose 1,6-bisphosphate + H2O <=> D-Fructose 6-phosphate + Orthophosphate (R00762, EC 3.1.3.11). Catalysed by fructose-1,6-bisphosphatase I: fbp (LNP27_05575).

Pyruvate oxidation, pyruvate => acetyl-CoA (module M00307, complete in this genome):
(1) Pyruvate + Thiamin diphosphate => 2-(alpha-Hydroxyethyl)thiamine diphosphate. Pyruvate + Thiamin diphosphate <=> 2-(alpha-Hydroxyethyl)thiamine diphosphate + CO2 (R00014, EC 1.2.4.1). Catalysed by pyruvate dehydrogenase E1 component subunit alpha: pdhA (LNP27_01730); pyruvate dehydrogenase E1 component subunit beta: LNP27_02135.
(2) 2-(alpha-Hydroxyethyl)thiamine diphosphate + Enzyme N6-(lipoyl)lysine <=> [Dihydrolipoyllysine-residue acetyltransferase] S-acetyldihydrolipoyllysine + Thiamin diphosphate (R03270, EC 1.2.4.1). Catalysed by pyruvate dehydrogenase E1 component subunit alpha: pdhA; pyruvate dehydrogenase E1 component subunit beta: LNP27_02135.
(3) [Dihydrolipoyllysine-residue acetyltransferase] S-acetyldihydrolipoyllysine <=> Acetyl-CoA + Enzyme N6-(dihydrolipoyl)lysine. Acetyl-CoA + Enzyme N6-(dihydrolipoyl)lysine <=> CoA + [Dihydrolipoyllysine-residue acetyltransferase] S-acetyldihydrolipoyllysine (R02569, EC 2.3.1.12). Catalysed by pyruvate dehydrogenase E2 component (dihydrolipoyllysine-residue acetyltransferase): LNP27_01735.
Alternative to steps 1-3: Pyruvate => Acetyl-CoA. Pyruvate + CoA + NAD+ <=> Acetyl-CoA + CO2 + NADH + H+ (R00209, EC 1.2.1.104). Catalysed by pyruvate dehydrogenase E1 component subunit alpha: pdhA; pyruvate dehydrogenase E1 component subunit beta: LNP27_02135; dihydrolipoyl dehydrogenase: lpdA (LNP27_08030), lpdA (LNP27_13100); pyruvate dehydrogenase E2 component (dihydrolipoyllysine-residue acetyltransferase): LNP27_01735.
(4) Enzyme N6-(dihydrolipoyl)lysine <=> Enzyme N6-(lipoyl)lysine. Enzyme N6-(dihydrolipoyl)lysine + NAD+ <=> Enzyme N6-(lipoyl)lysine + NADH + H+ (R07618, EC 1.8.1.4). Catalysed by dihydrolipoyl dehydrogenase: lpdA.

Glycolysis (Embden-Meyerhof pathway), glucose => pyruvate (module M00001, partly present):
(1) alpha-D-Glucose => alpha-D-Glucose 6-phosphate. Reaction R01786 or R02189 or R09085. No gene is listed for this step.
(2) alpha-D-Glucose 6-phosphate <=> D-Fructose 6-phosphate (R13199, EC 5.3.1.9). Catalysed by glucose-6-phosphate isomerase: pgi (LNP27_04695).
(3) D-Fructose 6-phosphate => D-Fructose 1,6-bisphosphate. ATP + D-Fructose 6-phosphate <=> ADP + D-Fructose 1,6-bisphosphate (R00756, EC 2.7.1.11). Catalysed by 6-phosphofructokinase 1: pfkA (LNP27_12815).
(4) D-Fructose 1,6-bisphosphate <=> Glycerone phosphate + D-Glyceraldehyde 3-phosphate. Reaction R01068 (fbaA), as in step 7 of module M00003.
(5) Glycerone phosphate <=> D-Glyceraldehyde 3-phosphate. Reaction R01015 (tpiA), as in step 6 of module M00003.
(6) D-Glyceraldehyde 3-phosphate <=> 3-Phospho-D-glyceroyl phosphate. Reaction R01061 (LNP27_00520, gap), as in step 5 of module M00003.
(7) 3-Phospho-D-glyceroyl phosphate <=> 3-Phospho-D-glycerate. Reaction R01512 (LNP27_04020), as in step 4 of module M00003.
(8) 3-Phospho-D-glycerate <=> 2-Phospho-D-glycerate. Reaction R01518 (gpmI), as in step 3 of module M00003.
(9) 2-Phospho-D-glycerate <=> Phosphoenolpyruvate. Reaction R00658 (eno), as in step 2 of module M00003.
(10) Phosphoenolpyruvate => Pyruvate. ATP + Pyruvate <=> ADP + Phosphoenolpyruvate (R00200, EC 2.7.1.40). Catalysed by pyruvate kinase: pyk (LNP27_04740).

Further reactions:
alpha-D-Glucose <=> beta-D-Glucose (R01602, EC 5.1.3.3). Catalysed by aldose 1-epimerase: LNP27_03185.
alpha-D-Glucose 6-phosphate <=> beta-D-Glucose 6-phosphate (R02739, EC 5.3.1.9). Catalysed by glucose-6-phosphate isomerase: pgi.
alpha-D-Glucose 6-phosphate <=> beta-D-Fructose 6-phosphate (R02740, EC 5.3.1.9). Catalysed by glucose-6-phosphate isomerase: pgi.
D-Glyceraldehyde 3-phosphate => 3-Phospho-D-glycerate. D-Glyceraldehyde 3-phosphate + NADP+ + H2O <=> 3-Phospho-D-glycerate + NADPH + H+ (R01058, EC 1.2.1.9). Catalysed by glyceraldehyde-3-phosphate dehydrogenase (NADP+): LNP27_08565.
Acetate => Acetyl-CoA. ATP + Acetate + CoA <=> AMP + Diphosphate + Acetyl-CoA (R00235, EC 6.2.1.1). Catalysed by acetyl-CoA synthetase: acs (LNP27_02455), acs (LNP27_11540).
Acetaldehyde <=> Acetate. Acetaldehyde + NAD+ + H2O <=> Acetate + NADH + H+ (R00710, EC 1.2.1.3). Catalysed by aldehyde dehydrogenase (NAD+): LNP27_08750.
Ethanol <=> Acetaldehyde. Ethanol + NADP+ <=> Acetaldehyde + NADPH + H+ (R00746, EC 1.1.1.2). Catalysed by alcohol dehydrogenase (NADP+): LNP27_12210.
D-Glucose 1-phosphate => alpha-D-Glucose. D-Glucose 1-phosphate + H2O <=> alpha-D-Glucose + Orthophosphate (R00947, EC 3.1.3.10). Catalysed by glucose-1-phosphatase: LNP27_15200.
D-Glucose 1-phosphate <=> alpha-D-Glucose 6-phosphate (R00959, EC 5.4.2.2). Catalysed by phosphoglucomutase: LNP27_14420.

Modules complete in this genome:
Glycolysis, core module involving three-carbon compounds (M00002)
Gluconeogenesis, oxaloacetate => fructose-6P (M00003)
Pyruvate oxidation, pyruvate => acetyl-CoA (M00307)
